# Cell cycle organisation > cytokinesis > cell-plate formation > SNARE cell-plate vesicle fusion complex

Organism: Salvia bowleyana
Source: MapMan bin assignment (PLAZA 5.0)

Cell cycle organisation > cytokinesis > cell-plate formation > SNARE cell-plate vesicle fusion complex > Qa-SNARE component KNOLLE (1):
- SalBow2G0246

Cell cycle organisation > cytokinesis > cell-plate formation > SNARE cell-plate vesicle fusion complex > Qc-SNARE component SYP71 (2):
SalBow5G5428 SalBow3G1330

Cell cycle organisation > cytokinesis > cell-plate formation > SNARE cell-plate vesicle fusion complex > R-SNARE component VAMP721/VAMP722 (4):
- SalBow8G4030
- SalBow8G4576
- SalBow2G1400
- SalBow7G1707

Identifier: 13.4.2.3
Parent bin: Cell cycle organisation > cytokinesis > cell-plate formation
Child terms with annotated genes: Cell cycle organisation > cytokinesis > cell-plate formation > SNARE cell-plate vesicle fusion complex > Qa-SNARE component KNOLLE (1); Cell cycle organisation > cytokinesis > cell-plate formation > SNARE cell-plate vesicle fusion complex > Qc-SNARE component SYP71 (2); Cell cycle organisation > cytokinesis > cell-plate formation > SNARE cell-plate vesicle fusion complex > R-SNARE component VAMP721/VAMP722 (4)
